Sphingolipid metabolism in Xylona heveae TC161

Class: Lipid metabolism. Proteins placed by automatic annotation (unreviewed entries).

Member: sphingolipid 4-desaturase (EC 1.14.19.17). Genes: L228DRAFT_244577 (A0A165J3T5)
  an N-acylsphinganine + 2 Fe(II)-[cytochrome b5] + O2 + 2 H(+) = an N-acylsphing-4-enine + 2 Fe(III)-[cytochrome b5] + 2 H2O [RHEA:46544]
Other members. Genes: L228DRAFT_223470 (A0A165AFB6), L228DRAFT_248610 (A0A165G881)
